Fatty acid beta-oxidation in Pedobacter steynii

Class: Lipid metabolism. Proteins placed by automatic annotation (unreviewed entries).

Member: 3-hydroxyacyl-CoA dehydrogenase (EC 1.1.1.35). Genes: BFS30_07570 (A0A1D7QEB8), SAMN05421820_105342 (A0A1G9X1K7)
  a (3S)-3-hydroxyacyl-CoA + NAD(+) = a 3-oxoacyl-CoA + NADH + H(+) [RHEA:22432]
